spermine biosynthesis

Organism: Dianthus caryophyllus
Source: CarnationCyc enzyme list, placed on PMN pathways by enzyme name (computationally predicted pathway/genome database)

Identifier: ARGSPECAT-PWY
Pathway class: Amide, Amidine, Amine, and Polyamine Biosynthesis
Part of: superpathway of polyamine biosynthesis
Linked pathways: spermine -> β-alanine biosynthesis; S-adenosyl-L-methionine -> S-adenosyl-L-methionine biosynthesis; spermidine -> spermidine biosynthesis I
Evidence in the reference record: experimental
References: PMID 3157043, 9573363

Summary (from the reference record of this pathway):
General Information: The polyamines (the most common of which are putrescine, spermidine and spermine) are a group of positively charged organic polycations that are involved in many biological processes, including binding to nucleic acids, stabilizing membranes, and stimulating several enzymes. In plants, polyamines have been involved in senescence and morphogenesis [PMID 11537482]. Their specific molecular functions in vivo are however not yet fully understood. putrescine and spermidine are found in all life forms, and spermine is found mostly in eukaryotes. spermine is formed by the addition of a propylamine moiety to spermidine, catalyzed by an aminopropyltransferase termed spermine synthase. The propylamine group is transferred from S-adenosyl 3-(methylthio)propylamine, which is produced by the action of the pyruvoyl-containing enzyme adenosylmethionine decarboxylase. The other product of the aminopropyltransferase reaction is S-methyl-5'-thioadenosine (MTA), which is recycled back to L-methionine.

Reaction steps:
1. S-adenosyl-L-methionine + H+ => S-adenosyl 3-(methylsulfanyl)propylamine + CO2 (EC 4.1.1.50; SAMDECARB-RXN)
   enzyme: S-adenosylmethionine decarboxylase, encoded by DCA17190, DCA28802, DCA42339
2. spermidine + S-adenosyl 3-(methylsulfanyl)propylamine => H+ + spermine + S-methyl-5'-thioadenosine (EC 2.5.1.22; SPERMINE-SYNTHASE-RXN)
   enzyme: spermine synthase, encoded by DCA26576

Genes (4): DCA17190, DCA28802, DCA42339, DCA26576
